EMBL GEMs Hymenobacter psychrophilus CGMCC 1 8975: Nitrogen metabolism
Organism: Hymenobacter psychrophilus CGMCC 1 8975
5 reactions and 3 genes.
The model file names no subsystems; reactions are grouped by the subsystem or pathway that their identifiers have in BiGG, VMH, KEGG or MetaCyc, so a group may be only a fragment of its pathway.

1. GLYCL 2 (GLYCL_2), EC 2.1.2.10
   CO2 + 5,10-Methylenetetrahydrofolate + NADH + Ammonium → Glycine + NAD+ + 5,6,7,8-Tetrahydrofolate  (cytosol)
   Genes: WP_092738863.1

2. Carboxylic acid dissociation (H2CO3D)
   CO2 + H2O ⇌ Carbonic acid  (cytosol)
   Genes: WP_092736734.1

3. Ferredoxin-nitrate reductase (NAR_syn), EC 1.7.7.2
   2 H+ + Nitrate + 2 Reduced ferredoxin → H2O + Nitrite + 2 Oxidized ferredoxin  (cytosol)
   Genes: WP_092742050.1

4. Nitrite Reductase (Ubiquinole-8, periplasm) (NTRIR3pp)
   3 Ubiquinol-8 [cytosol] + 2 H+ [periplasm] + Nitrite [periplasm] → 3 Ubiquinone-8 [cytosol] + 2 H2O [periplasm] + Ammonium [periplasm]

5. Nitrite Reductase (Menaquinole-8, periplasm) (NTRIR4pp)
   3 Menaquinol 8 [cytosol] + 2 H+ [periplasm] + Nitrite [periplasm] → 3 Menaquinone 8 [cytosol] + 2 H2O [periplasm] + Ammonium [periplasm]